Organism: Limnobaculum zhutongyuii. Proteins placed by automatic annotation (unreviewed entries).

Sub-pathway: protein N(6)-(lipoyl)lysine from octanoyl-[acyl-carrier-protein]
Step 1 of 2: lipoyl(octanoyl) transferase (EC 2.3.1.181). Genes: lipB (EKN56_10990, A0A411WL27)
  octanoyl-[ACP] + L-lysyl-[protein] = N(6)-octanoyl-L-lysyl-[protein] + holo-[ACP] + H(+) [RHEA:17665]
Step 2 of 2: lipoyl synthase (EC 2.8.1.8). Genes: lipA (EKN56_10995, A0A411WL63)
  [[Fe-S] cluster scaffold protein carrying a second [4Fe-4S](2+) cluster] + N(6)-octanoyl-L-lysyl-[protein] + 2 oxidized [2Fe-2S]-[ferredoxin] + 2 S-adenosyl-L-methionine + 4 H(+) = [[Fe-S] cluster scaffold protein] + N(6)-[(R)-dihydrolipoyl]-L-lysyl-[protein] + 4 Fe(3+) + 2 hydrogen sulfide + 2 5'-deoxyadenosine + 2 L-methionine + 2 reduced [2Fe-2S]-[ferredoxin] [RHEA:16585]

Pathway: protein lipoylation via endogenous pathway (protein modification) in Limnobaculum zhutongyuii.
